EMBL GEMs Methylobacter luteus IMV B 3098: genome-scale metabolic model of Methylobacter luteus IMV B 3098
Built automatically with CarveMe from the RefSeq genome (Machado et al. 2018, PMID 30192979).

The model has 1602 reactions, 1146 metabolites and 807 genes. Metabolites by compartment: cytosol 838, periplasm 177, extracellular space 131.
The model file names no subsystems; reactions are grouped by the subsystem or pathway that their identifiers have in BiGG, VMH, KEGG or MetaCyc, so a group may be only a fragment of its pathway.

Subsystems (reactions, genes):
- Glycerophospholipid metabolism: 146, 23
- Cofactor and Prosthetic Group Biosynthesis: 137, 123
- Exchange and demand reactions: 134, 0
- Cell Envelope Biosynthesis: 108, 45
- Transport, Inner Membrane: 105, 30
- Nucleotide Salvage Pathway: 81, 56
- Alternate Carbon Metabolism: 71, 56
- Transport, Outer Membrane Porin: 60, 3
- Membrane Lipid Metabolism: 55, 16
- Transport: 51, 36
- Lipopolysaccharide Biosynthesis / Recycling: 50, 31
- Inorganic Ion Transport and Metabolism: 43, 30
- Arginine and proline metabolism: 32, 29
- Oxidative Phosphorylation: 29, 47
- Transport, extracellular: 26, 15
- Murein Recycling: 25, 19
- Glycolysis / Gluconeogenesis: 22, 33
- Purine and Pyrimidine Biosynthesis: 21, 20
- Tyrosine, Tryptophan, and Phenylalanine Metabolism: 20, 23
- Reactions with no subsystem: 18, 10
- Valine, leucine, and isoleucine metabolism: 16, 16
- Transport, Outer Membrane: 14, 13
- Nitrogen metabolism: 14, 20
- Pentose phosphate pathway: 13, 14
- Cysteine Metabolism: 12, 17
- Methionine Metabolism: 12, 13
- Folate Metabolism: 12, 10
- Threonine and Lysine Metabolism: 12, 15
- Murein Biosynthesis: 12, 8
- Membrane Metabolism: 11, 1
- Histidine metabolism: 11, 14
- PHAs Metabolism: 10, 1
- Pyruvate metabolism: 10, 11
- Citric Acid Cycle: 10, 17
- Tyrosine metabolism: 7, 4
- Alanine and Aspartate Metabolism: 7, 9
- Glycine and Serine Metabolism: 7, 10
- Amino acids and related molecules: 6, 2
- Fatty acid activation: 6, 2
- Carbohydrates and related molecules: 5, 4
- Aromatic Compound degradation: 5, 1
- Energy Metabolism: 5, 6
- Central Metabolism: 5, 4
- Glutamate metabolism: 5, 6
- Methylglyoxal Metabolism: 5, 6
- Sulfur metabolism: 4, 4
- Valine, leucine and isoleucine degradation: 4, 2
- Vitamins and Cofactor Biosynthesis: 4, 2
- Anaplerotic Reactions: 4, 5
- NAD Metabolism: 4, 4
- 4 hydroxyphenylacetate catabolism: 3, 1
- Lipids: 3, 2
- Fatty Acid Degradation: 3, 4
- Riboflavin metabolism: 3, 4
- Amino Acid Metabolism: 3, 4
- Purine metabolism: 3, 0
- Starch and sucrose metabolism: 3, 2
- Putative Transporters: 3, 1
- Folate biosynthesis: 3, 3
- Glycine, serine and threonine metabolism: 3, 2
- Glyoxylate and dicarboxylate metabolism: 3, 6
- Glycine, serine, alanine, and threonine metabolism: 3, 2
- Propanoate metabolism: 2, 1
- Nucleotides: 2, 2
- Purine synthesis: 2, 1
- TCA cycle: 2, 3
- Nucleotide Metabolism: 2, 2
- Other Amino Acid Metabolism: 2, 2
- Pyrimidine metabolism: 2, 2
- Fatty Acid Metabolism: 2, 0
- Glucan Metabolism: 2, 1
- Glyoxylate Metabolism: 2, 1
- Nitrite metabolism: 2, 2
- Fructose and mannose metabolism: 2, 2
- Membrane bioenergetics: 2, 1
- Oxidoreduction of electron transfer metabolites: 2, 14
- Biomass and maintenance functions: 2, 4
- Gluconeogenesis: 2, 2
- Respiration: 2, 2
- Glycogen and sucrose metabolism: 2, 2
- Xylan Metabolism: 2, 1
- Urea cycle and metabolism of amino groups: 1, 1
- Aminosugars metabolism: 1, 0
- Pyruvate Met: 1, 1
- Nucleotides and nucleic acids: 1, 0
- Coenzymes and prosthetic groups: 1, 0
- IMP Biosynthesis: 1, 2
- Stickland Reaction: 1, 1
- Redox Metabolism: 1, 2
- Respiratory chain: 1, 0
- ROS Detoxification: 1, 1
- Cellulose Metabolism: 1, 1
- Transport, ABC system: 1, 0
- Alternate Carbon and Nitrogen source, Amines and Polyamines Metabolism: 1, 1
- UTP/CTP de novo Synthesis: 1, 0
- Pyrimidine catabolism: 1, 1
- Methane metabolism: 1, 5
- One carbon pool by folate: 1, 0
- Glycerolipid metabolism: 1, 2
- Calvin cycle/Pentose phosphate pathway: 1, 1
- Butanoate metabolism: 1, 3
- Citrate cycle (TCA cycle): 1, 1
- Anaplerotic Pathway: 1, 0
- Laminarine Metabolism: 1, 1
- Polyprenyl Metabolism: 1, 1
- Photosynthesis: 1, 2
- Inositol phosphate metabolism: 1, 0
- 1 2 Propanediol Catabolism: 1, 0
- Nicotinate and nicotinamide metabolism: 1, 1
- Other: 1, 0
- Nitrate Reduction Pathway: 1, 0
- Glutathione metabolism: 1, 1
- Photorespiration/Glyoxylate Degredation: 1, 1
- Pentose and glucuronate interconversions: 1, 0
- Secondary transporters: 1, 0
- Alanine, aspartate and glutamate metabolism: 1, 1
- Phosphate and sulfur: 1, 1
- Lipopolysaccharide biosynthesis: 1, 0
- Cofactor and Prosthetic Group Metabolism: 1, 4
- Tryptophan metabolism: 1, 3
- Aminosugar metabolism: 1, 2
- UREA CYCLE: 1, 3
- Aromatic Compounds Degradation, Toluene Pathway: 1, 0

Biomass reaction Biomass reaction: 0.000215957 10-Formyltetrahydrofolate + 0.497466 L-Alanine + 0.000215957 S-Adenosyl-L-methionine + 0.286451 L-Arginine + 0.233442 L-Asparagine + 0.233442 L-Aspartate + 52.4155 ATP + 0.00504062 Calcium + 0.00504062 Chloride + 0.000557809 Coenzyme A + 9.68419e-05 Co2+ + 0.129292 CTP + 0.000686609 Cu2+ + 0.0886878 L-Cysteine + 0.0253397 DATP + 0.0261638 DCTP + 0.0261638 DGTP + 0.0253397 DTTP + 0.000215957 Flavin adenine dinucleotide oxidized + 0.00650293 Fe2+ + 0.00756142 Fe3+ + 0.254849 L-Glutamine + 0.254849 L-Glutamate + 0.59329 Glycine + 0.208303 GTP + 47.0666 H2O + 0.0917461 L-Histidine + 0.281354 L-Isoleucine + 0.189029 Potassium + 0.436303 L-Leucine + 0.332324 L-Lysine + 0.148832 L-Methionine + 0.00840103 Magnesium + 0.000215957 5,10-Methylenetetrahydrofolate + 0.000669178 Mn2+ + 9.68419e-05 Menaquinol 8 + 0.00177318 Nicotinamide adenine dinucleotide + 0.000432883 Nicotinamide adenine dinucleotide phosphate + 0.179414 L-Phenylalanine + 0.214074 L-Proline + 0.000215957 Pyridoxal 5'-phosphate + 0.000215957 Riboflavin + 0.208977 L-Serine + 0.004201 Sulfate + 0.000215957 5,6,7,8-Tetrahydrofolate + 0.000215957 Thiamine diphosphate + 0.245675 L-Threonine + 0.0550478 L-Tryptophan + 0.133541 L-Tyrosine + 0.0968419 Undecaprenyl-diphospho-N-acetylmuramoyl-(N-acetylglucosamine)-L-ala-D-glu-meso-2,6-diaminopimeloyl-D-ala-D-ala + 0.139553 UTP + 0.409798 L-Valine + 0.000330231 Zinc => 52.2462 ADP + 52.2462 H+ + 52.242 Phosphate + 0.749462 Diphosphate